UDP-alpha-D-xylose biosynthesis in Telmatocola sphagniphila

Class: Nucleotide-sugar biosynthesis. Proteins placed by automatic annotation (unreviewed entries).

Other members. Genes: KIH39_18725 (A0A8E6B355)
